A KEGG organism pathway
Organism: Streptococcus lingualis (Prokaryotes > Bacteria > Bacilli > Streptococcus)
The steps and any description are KEGG's general ones. This genome's genes are matched to them by orthology.
Only part of this genome's gene assignments is listed here.

## Reaction sequence 1 (genes listed for only part of it)
1. L-Histidine => Urocanate. L-Histidine <=> Urocanate + Ammonia (R01168, EC 4.3.1.3). Catalysed by histidine ammonia-lyase: hutH (SM123_02505).
2. Urocanate => 4-Imidazolone-5-propanoate. Reaction R02914.
3. 4-Imidazolone-5-propanoate => N-Formimino-L-glutamate. 4-Imidazolone-5-propanoate + H2O <=> N-Formimino-L-glutamate (R02288, EC 3.5.2.7). Catalysed by imidazolonepropionase: hutI (SM123_02540).
4. N-Formimino-L-glutamate => N-Formyl-L-glutamate. Reaction R02286.
5. N-Formyl-L-glutamate => L-Glutamate. Reaction R00525.
Alternative to steps 4-5: N-Formimino-L-glutamate => L-Glutamate. N-Formimino-L-glutamate + H2O <=> L-Glutamate + Formamide (R02285, EC 3.5.3.8). Catalysed by formiminoglutamase: hutG (SM123_02500). Alternatively: 5-Formiminotetrahydrofolate + L-Glutamate <=> Tetrahydrofolate + N-Formimino-L-glutamate (R02287, EC 2.1.2.5). Catalysed by glutamate formiminotransferase / 5-formyltetrahydrofolate cyclo-ligase: ftcD (SM123_02530).

This pathway is Histidine metabolism - Streptococcus lingualis.
KEGG pathway slin00340
Class: Metabolism > Amino acid metabolism

## Modules complete in this genome
Histidine degradation, histidine => N-formiminoglutamate => glutamate (M00045)
